Menaquinone biosynthesis in Natronorubrum bangense JCM 10635

Genome GCF_004799645.1 (Euryarchaeota); 7 of 12 orthologous groups present.

- MenF, Isochorismate synthase (COG1169; EC 5.4.4.2): DV706_RS14845 (WP_006067576.1, 449 aa)
- MenD, 2-succinyl-5-enolpyruvyl-6-hydroxy-3-cyclohexene-1-carboxylate synthase (COG1165; EC 2.2.1.9): DV706_RS14850 (WP_006067577.1, 600 aa)
- MenH, 2-succinyl-6-hydroxy-2,4-cyclohexadiene-1-carboxylate synthase (COG0596; EC 4.2.99.20): DV706_RS03060 (WP_006066614.1, 316 aa), DV706_RS05740 (WP_006066067.1, 288 aa), DV706_RS06990 (WP_049889697.1, 259 aa), DV706_RS07340 (WP_006065263.1, 302 aa), DV706_RS08940 (WP_006064969.1, 265 aa), DV706_RS10270 (WP_006064697.1, 361 aa), DV706_RS12005 (WP_006064342.1, 260 aa), DV706_RS12075 (WP_006064355.1, 274 aa), DV706_RS14920 (WP_006067592.1, 304 aa), DV706_RS17705 (WP_006066952.1, 622 aa), DV706_RS18605 (WP_006067037.1, 266 aa)
- MenE/FadK, O-succinylbenzoic acid-CoA ligase (COG0318; EC 6.2.1.26): DV706_RS03445 (WP_006066537.1, 550 aa), DV706_RS04640 (WP_006066294.1, 537 aa), DV706_RS10050 (WP_006064743.1, 537 aa), DV706_RS14600 (WP_006067525.1, 394 aa), DV706_RS14890 (WP_006067585.1, 518 aa), DV706_RS15200 (WP_006067646.1, 527 aa)
- MenB, 1,4-dihydroxy-2-naphthoyl-CoA synthase (COG0447; EC 4.1.3.36): DV706_RS14860 (WP_006067579.1, 297 aa)
- FadM, 1,4-dihydroxy-2-naphthoyl-CoA hydrolase (COG0824; EC 3.1.2.28): DV706_RS01255 (WP_006067924.1, 151 aa), DV706_RS12440 (WP_006064426.1, 140 aa), DV706_RS15070 (WP_006067621.1, 136 aa), DV706_RS19565 (WP_006067322.1, 140 aa)
- MenA, 1,4-dihydroxy-2-naphthoate polyprenyltransferase (COG1575; EC 2.5.1.74): DV706_RS14195 (WP_006065750.1, 286 aa), DV706_RS14880 (WP_006067583.1, 312 aa)
Not found in this genome: MenC (COG1441), MqnA (COG1427), Add (COG1816), MtnN (COG0775), MqnD (COG2107)
